Organism: Olleya aquimaris. Proteins placed by automatic annotation (unreviewed entries).

Sub-pathway: (R)-pantoate from 3-methyl-2-oxobutanoate
Step 1 of 2: 3-methyl-2-oxobutanoate hydroxymethyltransferase (EC 2.1.2.11). Genes: panB (LY08_00975, A0A327RNK0)
  (6R)-5,10-methylene-5,6,7,8-tetrahydrofolate + 3-methyl-2-oxobutanoate + H2O = 2-dehydropantoate + (6S)-5,6,7,8-tetrahydrofolate [RHEA:11824]

Sub-pathway: beta-alanine from L-aspartate
Step 1 of 1: aspartate 1-decarboxylase (EC 4.1.1.11). Genes: panD (LY08_02395, A0A327R855)
  L-aspartate + H(+) = beta-alanine + CO2 [RHEA:19497]

Sub-pathway: (R)-pantothenate from (R)-pantoate and beta-alanine
Step 1 of 1: pantoate--beta-alanine ligase (AMP-forming) (EC 6.3.2.1). Genes: panC (LY08_02394, A0A327R690)
  (R)-pantoate + beta-alanine + ATP = (R)-pantothenate + AMP + diphosphate + H(+) [RHEA:10912]

Pathway: (R)-pantothenate biosynthesis (cofactor biosynthesis) in Olleya aquimaris.
